A KEGG organism pathway
Organism: Flavobacterium sangjuense (Prokaryotes > Bacteria > Bacteroidota > Flavobacterium)
Derived from the reference map by orthology, which does not show that the pathway is active here.

## Reaction sequence 1
1) Pyruvate + Thiamin diphosphate => 2-(alpha-Hydroxyethyl)thiamine diphosphate. Pyruvate + Thiamin diphosphate <=> 2-(alpha-Hydroxyethyl)thiamine diphosphate + CO2 (R00014, EC 1.2.4.1). Catalysed by pyruvate dehydrogenase E1 component subunit alpha: acoA (GS03_01101); pyruvate dehydrogenase E1 component subunit beta: pdhB (GS03_01010).
2) 2-(alpha-Hydroxyethyl)thiamine diphosphate + Enzyme N6-(lipoyl)lysine <=> [Dihydrolipoyllysine-residue acetyltransferase] S-acetyldihydrolipoyllysine + Thiamin diphosphate (R03270, EC 1.2.4.1). Catalysed by pyruvate dehydrogenase E1 component subunit alpha: acoA; pyruvate dehydrogenase E1 component subunit beta: pdhB.
3) [Dihydrolipoyllysine-residue acetyltransferase] S-acetyldihydrolipoyllysine <=> Acetyl-CoA + Enzyme N6-(dihydrolipoyl)lysine. Acetyl-CoA + Enzyme N6-(dihydrolipoyl)lysine <=> CoA + [Dihydrolipoyllysine-residue acetyltransferase] S-acetyldihydrolipoyllysine (R02569, EC 2.3.1.12). Catalysed by pyruvate dehydrogenase E2 component (dihydrolipoyllysine-residue acetyltransferase): GS03_01100.
  Alternative to steps 1-3: Pyruvate => Acetyl-CoA. Pyruvate + CoA + NAD+ <=> Acetyl-CoA + CO2 + NADH + H+ (R00209, EC 1.2.1.104). Catalysed by pyruvate dehydrogenase E1 component subunit alpha: acoA; pyruvate dehydrogenase E1 component subunit beta: pdhB; dihydrolipoyl dehydrogenase: lpdC (GS03_01968), GS03_02330; pyruvate dehydrogenase E2 component (dihydrolipoyllysine-residue acetyltransferase): GS03_01100.
4) Enzyme N6-(dihydrolipoyl)lysine <=> Enzyme N6-(lipoyl)lysine. Enzyme N6-(dihydrolipoyl)lysine + NAD+ <=> Enzyme N6-(lipoyl)lysine + NADH + H+ (R07618, EC 1.8.1.4). Catalysed by dihydrolipoyl dehydrogenase: lpdC, GS03_02330.

## Reaction sequence 2
1) Phosphoenolpyruvate + CO2 => Oxaloacetate. Orthophosphate + Oxaloacetate <=> H2O + Phosphoenolpyruvate + CO2 (R00345, EC 4.1.1.31). Catalysed by phosphoenolpyruvate carboxylase: ppc (GS03_02269).
2) Oxaloacetate <=> (S)-Malate. (S)-Malate + NAD+ <=> Oxaloacetate + NADH + H+ (R00342, EC 1.1.1.37). Catalysed by malate dehydrogenase: mdh (GS03_01334).

## Further reactions
  (S)-Malate <=> Pyruvate + CO2. (S)-Malate + NADP+ <=> Pyruvate + CO2 + NADPH + H+ (R00216, EC 1.1.1.40). Catalysed by malate dehydrogenase (oxaloacetate-decarboxylating)(NADP+): maeB (GS03_00305).
  Phosphoenolpyruvate => Pyruvate. ATP + Pyruvate <=> ADP + Phosphoenolpyruvate (R00200, EC 2.7.1.40). Catalysed by pyruvate kinase: pyk (GS03_00487).
  Acetate <=> Acetyl adenylate. ATP + Acetate <=> Diphosphate + Acetyl adenylate (R00316, EC 6.2.1.1). Catalysed by acetyl-CoA synthetase: acsA (GS03_02239).
  Acetyl adenylate <=> Acetyl-CoA. Acetyl adenylate + CoA <=> AMP + Acetyl-CoA (R00236, EC 6.2.1.1). Catalysed by acetyl-CoA synthetase: acsA.
  Acetyl-CoA => Acetoacetyl-CoA. 2 Acetyl-CoA <=> CoA + Acetoacetyl-CoA (R00238, EC 2.3.1.9). Catalysed by acetyl-CoA C-acetyltransferase: phaA (GS03_01973).
  Acetyl-CoA => Malonyl-CoA. ATP + Acetyl-CoA + HCO3- <=> ADP + Orthophosphate + Malonyl-CoA (R00742, EC 6.4.1.2). Catalysed by acetyl-CoA carboxylase, biotin carboxylase subunit: accC (GS03_00432); acetyl-CoA carboxylase carboxyl transferase subunit alpha: accA (GS03_02508); acetyl-CoA carboxylase carboxyl transferase subunit beta: accD (GS03_00997); acetyl-CoA carboxylase biotin carboxyl carrier protein: accB (GS03_00433).
  Acetyl-CoA => alpha-Isopropylmalate. alpha-Isopropylmalate + CoA <=> Acetyl-CoA + 3-Methyl-2-oxobutanoic acid + H2O (R01213, EC 2.3.3.13). Catalysed by 2-isopropylmalate synthase: leuA (GS03_00145).
  Oxaloacetate <=> Phosphoenolpyruvate. ATP + Oxaloacetate <=> ADP + Phosphoenolpyruvate + CO2 (R00341, EC 4.1.1.49). Catalysed by phosphoenolpyruvate carboxykinase (ATP): pckA (GS03_00883).
  Phosphoenolpyruvate => Pyruvate. Nucleoside triphosphate + Pyruvate <=> NDP + Phosphoenolpyruvate (R02320, EC 2.7.1.40). Catalysed by pyruvate kinase: pyk.
  (S)-Malate <=> Fumarate. (S)-Malate <=> Fumarate + H2O (R01082, EC 4.2.1.2). Catalysed by fumarate hydratase, class II: fumC (GS03_02213).
  Ethanol <=> Acetaldehyde. Ethanol + NADP+ <=> Acetaldehyde + NADPH + H+ (R00746, EC 1.1.1.2). Catalysed by alcohol dehydrogenase (NADP+): adhc1 (GS03_02309).
  Acetaldehyde <=> Acetate. Acetaldehyde + NAD+ + H2O <=> Acetate + NADH + H+ (R00710, EC 1.2.1.3). Catalysed by aldehyde dehydrogenase (NAD+): aldA (GS03_00738), alkH (GS03_01599).
  (R)-S-Lactoylglutathione => (R)-Lactate. (R)-S-Lactoylglutathione + H2O <=> Glutathione + (R)-Lactate (R01736, EC 3.1.2.6). Catalysed by hydroxyacylglutathione hydrolase: gloB (GS03_02590).
  (R)-S-Lactoylglutathione <=> Methylglyoxal. (R)-S-Lactoylglutathione <=> Glutathione + Methylglyoxal (R02530, EC 4.4.1.5). Catalysed by lactoylglutathione lyase: GS03_01547.

The pathway described above: Pyruvate metabolism - Flavobacterium sangjuense
KEGG pathway fsn00620
Class: Metabolism > Carbohydrate metabolism

## Modules complete in this genome
  CAM (Crassulacean acid metabolism), dark (M00168)
  Pyruvate oxidation, pyruvate => acetyl-CoA (M00307)
